# Butanoate metabolism - Clostridium acetobutylicum EA 2018
KEGG pathway cay00650
Organism: Clostridium acetobutylicum EA 2018 (Prokaryotes > Bacteria > Clostridia > Clostridium)
Genes are placed on KEGG's reference pathway by orthology. The organism may not use every step.
Class: Metabolism > Carbohydrate metabolism

Reactions:
  Acetyl-CoA <=> Acetoacetyl-CoA. 2 Acetyl-CoA <=> CoA + Acetoacetyl-CoA (R00238, EC 2.3.1.9). Catalysed by acetyl-CoA C-acetyltransferase: CEA_G2880, thil (CEA_P0077).
  Acetoacetate => Acetone. Acetoacetate <=> Acetone + CO2 (R01366, EC 4.1.1.4). Catalysed by acetoacetate decarboxylase: adc (CEA_P0163).
  4-Aminobutanoate <=> Succinate semialdehyde. 4-Aminobutanoate + 2-Oxoglutarate <=> Succinate semialdehyde + L-Glutamate (R01648, EC 2.6.1.19). Catalysed by 4-aminobutyrate aminotransferase / (S)-3-amino-2-methylpropionate transaminase / 5-aminovalerate transaminase: CEA_G0378, gabT (CEA_G1443).
  Acetoacetyl-CoA <=> Acetoacetate. Acetoacetyl-CoA + Acetate <=> Acetoacetate + Acetyl-CoA (R01359, EC 2.8.3.8). Catalysed by acetate CoA/acetoacetate CoA-transferase alpha subunit: ctfa (CEA_P0161); acetate CoA/acetoacetate CoA-transferase beta subunit: ctfb (CEA_P0162).
  Pyruvate => Acetyl-CoA. Acetyl-CoA + Formate <=> CoA + Pyruvate (R00212, EC 2.3.1.54). Catalysed by formate C-acetyltransferase: pflB (CEA_G0991).
  Pyruvate => (S)-2-Acetolactate. (S)-2-Acetolactate + CO2 <=> 2 Pyruvate (R00226, EC 2.2.1.6). Catalysed by acetolactate synthase I/II/III large subunit: ilvB (CEA_G3173), alsS (CEA_G3659); acetolactate synthase I/III small subunit: ilvN (CEA_G3180).
  (S)-2-Acetolactate => (R)-Acetoin. (S)-2-Acetolactate <=> (R)-Acetoin + CO2 (R02948, EC 4.1.1.5). Catalysed by acetolactate decarboxylase: CEA_G2974.
  Pyruvate => Acetyl-CoA. 2 Reduced ferredoxin + Acetyl-CoA + CO2 + 2 H+ <=> 2 Oxidized ferredoxin + Pyruvate + CoA (R01196, EC 1.2.7.1, 1.2.7.11). Catalysed by 2-oxoglutarate/2-oxoacid ferredoxin oxidoreductase subunit alpha: CEA_G2473; 2-oxoglutarate/2-oxoacid ferredoxin oxidoreductase subunit beta: CEA_G2472; pyruvate-ferredoxin/flavodoxin oxidoreductase: CEA_G2243, CEA_G2513.
  Butanal => Butanoyl-CoA. Butanal + CoA + NAD+ <=> Butanoyl-CoA + NADH + H+ (R01172, EC 1.2.1.10). Catalysed by acetaldehyde dehydrogenase / alcohol dehydrogenase: adhe (CEA_P0034), adhe1 (CEA_P0160).
  Butanoyl-CoA <=> Butanoylphosphate. Butanoyl-CoA + Orthophosphate <=> CoA + Butanoylphosphate (R01174, EC 2.3.1.19). Catalysed by phosphate butyryltransferase: ptb (CEA_G3082).
  Butanoyl-CoA => Crotonoyl-CoA. Butanoyl-CoA + FAD <=> FADH2 + Crotonoyl-CoA (R01175, EC 1.3.8.1). Catalysed by butyryl-CoA dehydrogenase: bcd (CEA_G2719).
  Crotonoyl-CoA => Butanoyl-CoA. Butanoyl-CoA + NAD+ <=> Crotonoyl-CoA + NADH + H+ (R01171, EC 1.3.1.44). Catalysed by enoyl-[acyl-carrier protein] reductase / trans-2-enoyl-CoA reductase (NAD+): CEA_G0473.
  Butanoyl-CoA <=> Butanoic acid. Butanoyl-CoA + Acetate <=> Butanoic acid + Acetyl-CoA (R01179, EC 2.8.3.8). Catalysed by acetate CoA/acetoacetate CoA-transferase alpha subunit: ctfa; acetate CoA/acetoacetate CoA-transferase beta subunit: ctfb.
  Butanoic acid <=> Butanoylphosphate. ATP + Butanoic acid <=> ADP + Butanoylphosphate (R01688, EC 2.7.2.7). Catalysed by butyrate kinase: CEA_G1673, buk (CEA_G3081).
  Crotonoyl-CoA <=> (S)-3-Hydroxybutanoyl-CoA. (S)-3-Hydroxybutanoyl-CoA <=> Crotonoyl-CoA + H2O (R03026, EC 4.2.1.150). Catalysed by short-chain-enoyl-CoA hydratase: CEA_G2027, crt (CEA_G2720).
  (S)-3-Hydroxybutanoyl-CoA <=> Acetoacetyl-CoA. (S)-3-Hydroxybutanoyl-CoA + NADP+ <=> Acetoacetyl-CoA + NADPH + H+ (R01976, EC 1.1.1.157). Catalysed by 3-hydroxybutyryl-CoA dehydrogenase: hbd (CEA_G2716).
  4-Hydroxybutanoic acid <=> Succinate semialdehyde. 4-Hydroxybutanoic acid + NAD+ <=> Succinate semialdehyde + NADH + H+ (R01644, EC 1.1.1.61). Catalysed by 4-hydroxybutyrate dehydrogenase: CEA_G1589.
  Butanal <=> 1-Butanol. Butanal + NADH + H+ <=> 1-Butanol + NAD+ (R03544, EC 1.1.1.-). Catalysed by butanol dehydrogenase: bdhB (CEA_G3300), bdhA (CEA_G3301).
  Butanal <=> 1-Butanol. Butanal + NADPH + H+ <=> 1-Butanol + NADP+ (R03545, EC 1.1.1.-). Catalysed by butanol dehydrogenase: bdhB, bdhA.

Compounds on the reference map, across all species:
Pyruvate; Acetyl-CoA; L-Glutamate; 2-Oxoglutarate; Succinate; Succinyl-CoA; Fumarate; Methanol; Butanoyl-CoA; Acetoacetate; Acetone; Succinate semialdehyde; Butanoic acid; Acetoacetyl-CoA; 4-Aminobutanoate; (S)-3-Hydroxy-3-methylglutaryl-CoA; (R)-Malate; Diacetyl; (R)-Acetoin; Crotonoyl-CoA; 4-Hydroxybutanoic acid; (R)-3-Hydroxybutanoate; (S)-3-Hydroxybutanoyl-CoA; Maleic acid; Butanal; (S)-Acetoin; Propan-2-ol; Vinylacetyl-CoA; Glutaconyl-1-CoA; Butanoylphosphate; 2-Hydroxyglutarate; (R,R)-Butane-2,3-diol; (S,S)-Butane-2,3-diol; 2-Hydroxyglutaryl-CoA; (R)-3-Hydroxybutanoyl-CoA; (R)-3-((R)-3-Hydroxybutanoyloxy)butanoate; (S)-2-Acetolactate; 1-Butanol; Poly-beta-hydroxybutyrate; 3-Butynoate; 3-Butyn-1-al; 3-Butyn-1-ol; 4-Hydroxybutyryl-CoA; Methyl acetate; meso-2,3-Butanediol; Propane; Butane

Related pathways:
  Glycolysis / Gluconeogenesis; Citrate cycle (TCA cycle); Alanine, aspartate and glutamate metabolism; Arginine and proline metabolism; Pyruvate metabolism; Vitamin B6 metabolism
